A KEGG organism pathway
Organism: Crossiella sp. CA-258035 (Prokaryotes > Bacteria > Actinomycetota > Crossiella)
Genes are placed on KEGG's reference pathway by orthology. The organism may not use every step.

[Reactions]
- Homogentisate => 4-Maleylacetoacetate. Homogentisate + Oxygen <=> 4-Maleylacetoacetate (R02519, EC 1.13.11.5). Catalysed by homogentisate 1,2-dioxygenase: N8J89_40995.
- 4-Fumarylacetoacetate => Fumarate + Acetoacetate. Acetoacetate + Fumarate <=> 4-Fumarylacetoacetate + H2O (R01364, EC 3.7.1.2). Catalysed by fumarylacetoacetase: fahA (N8J89_40985).
- Acrylic acid => Propenoyl-CoA. Acetyl-CoA + Acrylic acid <=> Acetate + Propenoyl-CoA (R05509, EC 2.8.3.12). Catalysed by glutaconate CoA-transferase, subunit A: N8J89_15215; glutaconate CoA-transferase, subunit B: N8J89_15210.
- Acrylamide => Acrylic acid. Acrylic acid + Ammonia <=> Acrylamide + H2O (R05551, EC 3.5.1.4). Catalysed by amidase: N8J89_08920, N8J89_20490, N8J89_24680, N8J89_26550.
- 2-Phenylacetamide => Phenylacetic acid. 2-Phenylacetamide + H2O <=> Phenylacetic acid + Ammonia (R02540, EC 3.5.1.4). Catalysed by amidase: N8J89_08920, N8J89_20490, N8J89_24680, N8J89_26550.

This pathway is Styrene degradation - Crossiella sp. CA-258035.
KEGG pathway cros00643
Class: Metabolism > Xenobiotics biodegradation and metabolism
